MapMan bin: Protein biosynthesis > organelle machinery > plastidial ribosome > plastidial ribosome-associated proteins > ribosome biogenesis GTPase (RgbA)
Species: Vaccinium macrocarpon
Database: MapMan bin assignment (PLAZA 5.0)
Identifier: 17.7.2.3.7
Parent bin: Protein biosynthesis > organelle machinery > plastidial ribosome > plastidial ribosome-associated proteins

Genes assigned to this bin (1):
- vmacro02573
